A KEGG organism pathway
Organism: Mannheimia haemolytica USDA-ARS-USMARC-183 (Prokaryotes > Bacteria > other Gammaproteobacteria > Mannheimia)
Derived from the reference map by orthology, which does not show that the pathway is active here.

## Reactions
L-Tyrosine => L-Tyrosyl-tRNA(Tyr). ATP + L-Tyrosine + tRNA(Tyr) <=> AMP + Diphosphate + L-Tyrosyl-tRNA(Tyr) (R02918, EC 6.1.1.1). Catalysed by tyrosyl-tRNA synthetase: D650_23180.
L-Alanine => L-Alanyl-tRNA. ATP + L-Alanine + tRNA(Ala) <=> AMP + Diphosphate + L-Alanyl-tRNA (R03038, EC 6.1.1.7). Catalysed by alanyl-tRNA synthetase: D650_12530.
L-Arginine => L-Arginyl-tRNA(Arg). ATP + L-Arginine + tRNA(Arg) <=> AMP + Diphosphate + L-Arginyl-tRNA(Arg) (R03646, EC 6.1.1.19). Catalysed by arginyl-tRNA synthetase: D650_2800.
L-Asparagine => L-Asparaginyl-tRNA(Asn). ATP + L-Asparagine + tRNA(Asn) <=> AMP + Diphosphate + L-Asparaginyl-tRNA(Asn) (R03648, EC 6.1.1.22). Catalysed by asparaginyl-tRNA synthetase: D650_15020.
L-Cysteine => L-Cysteinyl-tRNA(Cys). ATP + L-Cysteine + tRNA(Cys) <=> AMP + Diphosphate + L-Cysteinyl-tRNA(Cys) (R03650, EC 6.1.1.16). Catalysed by cysteinyl-tRNA synthetase: cysS (D650_7770).
L-Glutamine => Glutaminyl-tRNA. ATP + L-Glutamine + tRNA(Gln) <=> AMP + Diphosphate + Glutaminyl-tRNA (R03652, EC 6.1.1.18). Catalysed by glutaminyl-tRNA synthetase: D650_15100.
Glycine => Glycyl-tRNA(Gly). ATP + Glycine + tRNA(Gly) <=> AMP + Diphosphate + Glycyl-tRNA(Gly) (R03654, EC 6.1.1.14). Catalysed by glycyl-tRNA synthetase alpha chain: glyQ (D650_26360); glycyl-tRNA synthetase beta chain: D650_26320.
L-Histidine => L-Histidyl-tRNA(His). ATP + L-Histidine + tRNA(His) <=> AMP + Diphosphate + L-Histidyl-tRNA(His) (R03655, EC 6.1.1.21). Catalysed by histidyl-tRNA synthetase: D650_5780.
L-Isoleucine => L-Isoleucyl-tRNA(Ile). ATP + L-Isoleucine + tRNA(Ile) <=> AMP + Diphosphate + L-Isoleucyl-tRNA(Ile) (R03656, EC 6.1.1.5). Catalysed by isoleucyl-tRNA synthetase: D650_23550.
L-Leucine => L-Leucyl-tRNA. ATP + L-Leucine + tRNA(Leu) <=> AMP + Diphosphate + L-Leucyl-tRNA (R03657, EC 6.1.1.4). Catalysed by leucyl-tRNA synthetase: leuS (D650_17700).
L-Lysine => L-Lysyl-tRNA. ATP + L-Lysine + tRNA(Lys) <=> AMP + Diphosphate + L-Lysyl-tRNA (R03658, EC 6.1.1.6). Catalysed by lysyl-tRNA synthetase, class II: lysS (D650_13710).
L-Methionine => L-Methionyl-tRNA. ATP + L-Methionine + tRNA(Met) <=> AMP + Diphosphate + L-Methionyl-tRNA (R03659, EC 6.1.1.10). Catalysed by methionyl-tRNA synthetase: metG (D650_19820).
L-Methionyl-tRNA + 10-Formyltetrahydrofolate <=> Tetrahydrofolate + N-Formylmethionyl-tRNA (R03940, EC 2.1.2.9). Catalysed by methionyl-tRNA formyltransferase: D650_1320.
L-Phenylalanine => L-Phenylalanyl-tRNA(Phe). ATP + L-Phenylalanine + tRNA(Phe) <=> AMP + Diphosphate + L-Phenylalanyl-tRNA(Phe) (R03660, EC 6.1.1.20). Catalysed by phenylalanyl-tRNA synthetase alpha chain: D650_12230; phenylalanyl-tRNA synthetase beta chain: D650_12220.
L-Proline => L-Prolyl-tRNA(Pro). ATP + L-Proline + tRNA(Pro) <=> AMP + Diphosphate + L-Prolyl-tRNA(Pro) (R03661, EC 6.1.1.15). Catalysed by prolyl-tRNA synthetase: proS (D650_850).
L-Serine => L-Seryl-tRNA(Ser). ATP + L-Serine + tRNA(Ser) <=> AMP + Diphosphate + L-Seryl-tRNA(Ser) (R03662, EC 6.1.1.11). Catalysed by seryl-tRNA synthetase: D650_17670.
L-Threonine => L-Threonyl-tRNA(Thr). ATP + L-Threonine + tRNA(Thr) <=> AMP + Diphosphate + L-Threonyl-tRNA(Thr) (R03663, EC 6.1.1.3). Catalysed by threonyl-tRNA synthetase: D650_6210.
L-Tryptophan => L-Tryptophanyl-tRNA(Trp). ATP + L-Tryptophan + tRNA(Trp) <=> AMP + Diphosphate + L-Tryptophanyl-tRNA(Trp) (R03664, EC 6.1.1.2). Catalysed by tryptophanyl-tRNA synthetase: trpS (D650_3020).
L-Valine => L-Valyl-tRNA(Val). ATP + L-Valine + tRNA(Val) <=> AMP + Diphosphate + L-Valyl-tRNA(Val) (R03665, EC 6.1.1.9). Catalysed by valyl-tRNA synthetase: D650_4820.
L-Aspartate => L-Aspartyl-tRNA(Asp). tRNA(Asp) + L-Aspartate + ATP <=> L-Aspartyl-tRNA(Asp) + Diphosphate + AMP (R05577, EC 6.1.1.12). Catalysed by aspartyl-tRNA synthetase: aspS (D650_21740).
L-Glutamate => L-Glutamyl-tRNA(Glu). tRNA(Glu) + L-Glutamate + ATP <=> L-Glutamyl-tRNA(Glu) + Diphosphate + AMP (R05578, EC 6.1.1.17). Catalysed by glutamyl-tRNA synthetase: D650_4950.
L-Serine => L-Seryl-tRNA(Sec). ATP + L-Serine + tRNA(Sec) <=> AMP + Diphosphate + L-Seryl-tRNA(Sec) (R08218, EC 6.1.1.11). Catalysed by seryl-tRNA synthetase: D650_17670.
L-Seryl-tRNA(Sec) => L-Selenocysteinyl-tRNA(Sec). L-Seryl-tRNA(Sec) + Selenophosphoric acid <=> L-Selenocysteinyl-tRNA(Sec) + Orthophosphate (R08219, EC 2.9.1.1). Catalysed by L-seryl-tRNA(Ser) seleniumtransferase: D650_20.

## Other genes on the map
D650_27410: tRNA-Ala [K14218]
D650_27550: tRNA-Ala [K14218]
D650_27675: tRNA-Ala [K14218]
D650_27740: tRNA-Ala [K14218]
D650_27525: tRNA-Arg [K14219]
D650_27645: tRNA-Arg [K14219]
D650_27650: tRNA-Arg [K14219]
D650_27770: tRNA-Arg [K14219]
D650_27795: tRNA-Arg [K14219]
D650_28055: tRNA-Arg [K14219]
D650_27855: tRNA-Asn [K14220]
D650_28365: tRNA-Asn [K14220]
D650_28375: tRNA-Asn [K14220]
D650_27430: tRNA-Asp [K14221]
D650_27475: tRNA-Asp [K14221]
D650_28220: tRNA-Asp [K14221]
D650_28080: tRNA-Cys [K14222]
D650_27700: tRNA-Gln [K14223]
D650_27705: tRNA-Gln [K14223]
D650_27455: tRNA-Glu [K14224]
D650_27580: tRNA-Glu [K14224]
D650_28300: tRNA-Glu [K14224]
D650_28085: tRNA-Gly [K14225]
D650_28255: tRNA-Gly [K14225]
D650_28265: tRNA-Gly [K14225]
D650_28275: tRNA-Gly [K14225]
D650_28285: tRNA-Gly [K14225]
D650_28340: tRNA-Gly [K14225]
D650_27530: tRNA-His [K14226]
D650_27405: tRNA-Ile [K14227]
D650_27545: tRNA-Ile [K14227]
D650_27735: tRNA-Ile [K14227]
D650_27710: tRNA-Leu [K14228]
D650_28120: tRNA-Leu [K14228]
D650_28130: tRNA-Leu [K14228]
D650_28260: tRNA-Leu [K14228]
D650_28270: tRNA-Leu [K14228]
D650_28280: tRNA-Leu [K14228]
D650_27600: tRNA-Lys [K14229]
D650_27605: tRNA-Lys [K14229]
D650_27610: tRNA-Lys [K14229]
D650_27715: tRNA-Met [K14230]
D650_27950: tRNA-Met [K14230]
D650_28060: tRNA-Met [K14230]
D650_28125: tRNA-Met [K14230]
D650_28370: tRNA-Phe [K14231]
D650_28380: tRNA-Phe [K14231]
D650_27535: tRNA-Pro [K14232]
D650_27800: tRNA-Pro [K14232]
D650_27640: tRNA-Ser [K14233]
D650_27845: tRNA-Ser [K14233]
D650_28355: tRNA-Ser [K14233]
D650_28360: tRNA-Ser [K14233]
D650_27500: tRNA-Thr [K14234]
D650_28335: tRNA-Thr [K14234]
D650_28350: tRNA-Thr [K14234]
D650_27480: tRNA-Trp [K14235]
D650_28040: tRNA-Trp [K14235]
D650_28345: tRNA-Tyr [K14236]
D650_27655: tRNA-Val [K14237]
D650_27660: tRNA-Val [K14237]
D650_27665: tRNA-Val [K14237]
D650_27670: tRNA-Val [K14237]
D650_27935: tRNA-Val [K14237]
D650_27375: tRNA-Sec [K14238]

This pathway is Aminoacyl-tRNA biosynthesis - Mannheimia haemolytica USDA-ARS-USMARC-183.
KEGG pathway mhq00970
Class: Genetic Information Processing > Translation
